Glycolysis/gluconeogenesis in Streptococcus infantarius subsp infantarius CJ18
Subsystem of AGORA2 Streptococcus infantarius subsp infantarius CJ18, a genome-scale metabolic model of Streptococcus infantarius subsp infantarius CJ18, version 2.01. It holds 31 reactions and 45 genes.

1. 6-phospho-beta-glucosidase (6PHBG), EC 3.2.1.86
   Water + Salicin 6-phosphate → 2-(Hydroxymethyl)phenol + D-Glucose 6-phosphate  (cytosol)
   Genes: WP_014334660.1 or WP_014334810.1 or SINF_RS04435 or SINF_RS05475

2. alpha-D-Glucose 6-phosphate ketol-isomerase (G6PI), EC 5.3.1.9
   D-Glucose 6-phosphate ⇌ beta-D-glucose 6-phosphate  (cytosol)
   Genes: SINF_RS09490 or I6H76_RS06395

3. beta-D-Glucose 6-phosphate ketol-isomerase (G6PI3), EC 5.3.1.9
   beta-D-glucose 6-phosphate ⇌ D-Fructose 6-phosphate  (cytosol)
   Genes: I6H76_RS06395 or SINF_RS09490

4. Phosphofructokinase (PFK), EC 2.7.1.11
   ATP + D-Fructose 6-phosphate → ADP + D-Fructose 1,6-bisphosphate + proton  (cytosol)
   Genes: 1069533.5.778_22.peg

5. Fructose-Bisphosphate Aldolase (FBA), EC 4.1.2.13
   D-Fructose 1,6-bisphosphate ⇌ Dihydroxyacetone phosphate + Glyceraldehyde 3-phosphate  (cytosol)
   Genes: 1069533.5.294_5.peg

6. Triose-Phosphate Isomerase (TPI), EC 5.3.1.1
   Dihydroxyacetone phosphate ⇌ Glyceraldehyde 3-phosphate  (cytosol)
   Genes: 1069533.5.1376_45.peg

7. glyceraldehyde-3-phosphate dehydrogenase (NADP+) irreversible (D_GLY3PRi)
   Glyceraldehyde 3-phosphate + Water + Nicotinamide adenine dinucleotide phosphate → 3-Phospho-D-glycerate + 2 proton + Nicotinamide adenine dinucleotide phosphate - reduced  (cytosol)
   Genes: SINF_RS03285

8. Phosphoglycerate Kinase (PGK), EC 2.7.2.3
   3-Phospho-D-glycerate + ATP ⇌ 3-Phospho-D-glyceroyl phosphate + ADP  (cytosol)
   Genes: 1069533.5.1759_30.peg

9. Glyceraldehyde-3-Phosphate Dehydrogenase (GAPD), EC 1.2.1.12, 1.2.1.59
   Glyceraldehyde 3-phosphate + Nicotinamide adenine dinucleotide + hydrogenphosphate ⇌ 3-Phospho-D-glyceroyl phosphate + proton + Nicotinamide adenine dinucleotide - reduced  (cytosol)
   Genes: 1069533.5.1760_11.peg

10. D-Glyceraldehyde-3-phosphate:NADP+ oxidoreductase(phosphorylating) (GAPD_NADP), EC 1.2.1.13, 1.2.1.59
   Glyceraldehyde 3-phosphate + Nicotinamide adenine dinucleotide phosphate + hydrogenphosphate ⇌ 3-Phospho-D-glyceroyl phosphate + proton + Nicotinamide adenine dinucleotide phosphate - reduced  (cytosol)
   Genes: 1069533.5.603_12.peg

11. Phosphoglycerate Mutase (PGM), EC 5.4.2.1, 5.4.2.11, 5.4.2.12
   D-Glycerate 2-phosphate ⇌ 3-Phospho-D-glycerate  (cytosol)
   Genes: 1069533.5.537_33.peg

12. Glucose-6-Phosphate Isomerase (PGI), EC 5.3.1.9
   D-Glucose 6-phosphate ⇌ D-Fructose 6-phosphate  (cytosol)
   Genes: 1069533.5.1901_27.peg

13. phosphoglucomutase (PGMT2), EC 5.4.2.2
   beta D-Glucose 1-phosphate ⇌ beta-D-glucose 6-phosphate  (cytosol)
   Genes: SINF_RS06925 or SINF_RS06925

14. Phosphoglucomutase (PGMT), EC 5.4.2.2, 5.4.2.5, 5.4.2.8
   D-Glucose 1-phosphate ⇌ D-Glucose 6-phosphate  (cytosol)
   Genes: (SINF_RS05155 or I6H76_RS00755) or SINF_RS06925

15. Salicin 6 phosphate glucohydrolase (6PHBG2), EC 3.2.1.86
   Water + Salicin 6-phosphate → 2-(Hydroxymethyl)phenol + beta-D-glucose 6-phosphate  (cytosol)
   Genes: (SINF_RS04435 or WP_014334810.1 or SINF_RS05475 or WP_014334660.1) or (WP_014334660.1 or SINF_RS05475 or WP_014334810.1 or SINF_RS04435)

16. Arbutin 6-phosphate glucohydrolase (AB6PGH), EC 3.2.1.86
   Arbutin 6-phosphate + Water → D-Glucose 6-phosphate + Hydroquinone  (cytosol)
   Genes: SINF_RS05475 or WP_014334810.1 or SINF_RS04435 or WP_014334660.1

17. Arbutin 6-phosphate glucohydrolase (AB6PGH2), EC 3.2.1.86
   Arbutin 6-phosphate + Water → beta-D-glucose 6-phosphate + Hydroquinone  (cytosol)
   Genes: (WP_014334660.1 or WP_014334810.1 or SINF_RS04435 or SINF_RS05475) or (SINF_RS05475 or WP_014334810.1 or SINF_RS04435 or WP_014334660.1)

18. Acetyl Coenzyme A Synthetase (ACS), EC 6.2.1.1
   Acetate + ATP + Coenzyme A → Acetyl-CoA + AMP + Diphosphate  (cytosol)

19. pyruvate dehydrogenase (dihydrolipoamide) reversible (PDHbr), EC 2.3.1.12
   S-Acetyldihydrolipoamide + Coenzyme A ⇌ Acetyl-CoA + dihydrolipoamide  (cytosol)
   Genes: SINF_RS04610

20. pyruvate dehydrogenase (dihydrolipoamide dehydrogenase) (PDHc), EC 1.8.1.4
   dihydrolipoamide + Nicotinamide adenine dinucleotide → proton + lipoamide + Nicotinamide adenine dinucleotide - reduced  (cytosol)
   Genes: WP_014342067.1 or SINF_RS04615 or (SINF_RS00840 or SINF_RS10175)

21. alpha-D-Hexose 1-phosphate 1,6-phosphomutase (AHPPM)
   alpha-D-Hexose 1-phosphate ⇌ alpha-D-Hexose 6-phosphate  (cytosol)
   Genes: SINF_RS06925

22. alcohol dehydrogenase (ethanol) (ALCD2x), EC 1.1.1.1, 1.1.1.71
   Ethanol + Nicotinamide adenine dinucleotide ⇌ Acetaldehyde + proton + Nicotinamide adenine dinucleotide - reduced  (cytosol)
   Genes: SINF_RS01220 or SINF_RS01220

23. 6-phospho-beta-glucosidase (BGLA1), EC 3.2.1.86
   6-Phospho-beta-D-glucosyl-(1,4)-D-glucose + Water → D-Glucose 6-phosphate + D-glucose  (cytosol)
   Genes: (SINF_RS04435 or WP_014334810.1 or SINF_RS05475 or WP_014334660.1) or (WP_014334810.1 or SINF_RS04435 or SINF_RS05475 or WP_014334660.1)

24. aldose 1-epimerase (glucose), reversible (GALM1r), EC 5.1.3.3
   beta D-glucose ⇌ D-glucose  (cytosol)
   Genes: SINF_RS02535 or SINF_RS05035 or WP_014334382.1

25. Hexokinase (D-Glucose:ATP) (HEX1), EC 2.7.1.1, 2.7.1.2
   ATP + D-glucose → ADP + D-Glucose 6-phosphate + proton  (cytosol)
   Genes: SINF_RS02720 or WP_014334408.1

26. Enolase (ENO), EC 4.2.1.11
   D-Glycerate 2-phosphate ⇌ Water + Phosphoenolpyruvate  (cytosol)
   Genes: 1069533.5.1312_3.peg

27. Pyruvate Kinase (PYK), EC 2.7.1.40
   ADP + proton + Phosphoenolpyruvate → ATP + Pyruvate  (cytosol)
   Genes: 1069533.5.779_36.peg

28. L-Lactate Dehydrogenase (LDH_L), EC 1.1.1.27
   L-lactate + Nicotinamide adenine dinucleotide ⇌ proton + Nicotinamide adenine dinucleotide - reduced + Pyruvate  (cytosol)
   Genes: (SINF_RS05190 or WP_014334912.1 or I6H76_RS00720 or SINF_RS06170) or (SINF_RS05190 or I6H76_RS00720 or SINF_RS06170 or WP_014334912.1)

29. fructose-1-phosphate kinase (FRUK), EC 2.7.1.56
   ATP + D-Fructose 1-phosphate → ADP + D-Fructose 1,6-bisphosphate + proton  (cytosol)
   Genes: ((SINF_RS06005 or WP_014334889.1) and (I6H76_RS04690 or SINF_RS01035)) or (WP_014334262.1 or SINF_RS01140)

30. ATPD-glucose 6-phosphotransferase (HEXb), EC 2.7.1.1
   ATP + beta D-glucose → ADP + beta-D-glucose 6-phosphate + proton  (cytosol)
   Genes: SINF_RS02720 or WP_014334408.1

31. Phosphofructokinase (PFK_2), EC 2.7.1.11
   ATP + D-Tagatose 6-phosphate → ADP + proton + D-Tagatose 1,6-biphosphate  (cytosol)
   Genes: ((SINF_RS01035 or I6H76_RS04690) and (WP_014334889.1 or SINF_RS06005)) or (SINF_RS04120 or WP_014334606.1) or SINF_RS02525 or ispE or (SINF_RS01140 or WP_014334262.1)